Lelliottia_amnigena_S4_bc4_testmultiplegenomes (TheMEMOLab/SalmonMicrobialGenomeAtlas_SMGA): Glycerophospholipid metabolism (part 1 of 2)
Organism: Lelliottia amnigena
161 reactions and 25 genes.

1. diacylglycerol kinase (n-C12:0)
   1,2-Diacyl-sn-glycerol (didodecanoyl, n-C12:0) + ATP → ADP + H+ + 1,2-didodecanoyl-sn-glycerol 3-phosphate  (cytosol)
   Genes: Lelliottia_amnigena_S4_bc4__testmultiplegenomes.RAST.CDS.2671

2. CDP-diacylglycerol synthetase (n-C12:0), EC 2.7.7.41
   CTP + H+ + 1,2-didodecanoyl-sn-glycerol 3-phosphate → CDP-1,2-didodecanoylglycerol + Diphosphate  (cytosol)
   Genes: Lelliottia_amnigena_S4_bc4__testmultiplegenomes.RAST.CDS.3184

3. CDP-Diacylglycerol pyrophostatase (n-C12:0), EC 3.6.1.26
   CDP-1,2-didodecanoylglycerol + H2O → CMP + 2 H+ + 1,2-didodecanoyl-sn-glycerol 3-phosphate  (cytosol)
   Genes: Lelliottia_amnigena_S4_bc4__testmultiplegenomes.RAST.CDS.2271

4. Phosphatidylglycerol synthase (n-C12:0), EC 2.7.8.5
   CDP-1,2-didodecanoylglycerol + Glycerol 3-phosphate → CMP + H+ + Phosphatidylglycerophosphate (didodecanoyl, n-C12:0)  (cytosol)
   Genes: Lelliottia_amnigena_S4_bc4__testmultiplegenomes.RAST.CDS.531

5. phosphatidylglycerol phosphate phosphatase (n-C14:0), EC 3.1.3.27
   H2O + Phosphatidylglycerophosphate (didodecanoyl, n-C12:0) → Phosphatidylglycerol (didodecanoyl, n-C12:0) + phosphate  (cytosol)
   Genes: Lelliottia_amnigena_S4_bc4__testmultiplegenomes.RAST.CDS.207

6. Phosphatidylserine syntase (n-C12:0), EC 2.7.8.8
   CDP-1,2-didodecanoylglycerol + L-serine → CMP + H+ + phosphatidylserine (didodecanoyl, n-C12:0)  (cytosol)
   Genes: Lelliottia_amnigena_S4_bc4__testmultiplegenomes.RAST.CDS.1162

7. Phosphatidylserine decarboxylase (n-C12:0), EC 4.1.1.65
   H+ + phosphatidylserine (didodecanoyl, n-C12:0) → CO2 + phosphatidylethanolamine (didodecanoyl, n-C12:0)  (cytosol)
   Genes: Lelliottia_amnigena_S4_bc4__testmultiplegenomes.RAST.CDS.2780

8. diacylglycerol kinase (n-C14:0)
   1,2-Diacyl-sn-glycerol (ditetradecanoyl, n-C14:0) + ATP → ADP + H+ + 1,2-ditetradecanoyl-sn-glycerol 3-phosphate  (cytosol)
   Genes: Lelliottia_amnigena_S4_bc4__testmultiplegenomes.RAST.CDS.2671

9. CDP-diacylglycerol synthetase (n-C14:0), EC 2.7.7.41
   CTP + H+ + 1,2-ditetradecanoyl-sn-glycerol 3-phosphate → CDP-1,2-ditetradecanoylglycerol + Diphosphate  (cytosol)
   Genes: Lelliottia_amnigena_S4_bc4__testmultiplegenomes.RAST.CDS.3184

10. CDP-Diacylglycerol pyrophostatase (n-C14:0), EC 3.6.1.26
   CDP-1,2-ditetradecanoylglycerol + H2O → CMP + 2 H+ + 1,2-ditetradecanoyl-sn-glycerol 3-phosphate  (cytosol)
   Genes: Lelliottia_amnigena_S4_bc4__testmultiplegenomes.RAST.CDS.2271

11. Phosphatidylglycerol synthase (n-C14:0)
   CDP-1,2-ditetradecanoylglycerol + Glycerol 3-phosphate → CMP + H+ + Phosphatidylglycerophosphate (ditetradecanoyl, n-C14:0)  (cytosol)
   Genes: Lelliottia_amnigena_S4_bc4__testmultiplegenomes.RAST.CDS.531

12. phosphatidylglycerol phosphate phosphatase (n-C14:0)
   H2O + Phosphatidylglycerophosphate (ditetradecanoyl, n-C14:0) → Phosphatidylglycerol (ditetradecanoyl, n-C14:0) + phosphate  (cytosol)
   Genes: Lelliottia_amnigena_S4_bc4__testmultiplegenomes.RAST.CDS.207

13. Phosphatidylserine syntase (n-C14:0)
   CDP-1,2-ditetradecanoylglycerol + L-serine → CMP + H+ + phosphatidylserine (ditetradecanoyl, n-C14:0)  (cytosol)
   Genes: Lelliottia_amnigena_S4_bc4__testmultiplegenomes.RAST.CDS.1162

14. Phosphatidylserine decarboxylase (n-C14:0)
   H+ + phosphatidylserine (ditetradecanoyl, n-C14:0) → CO2 + phosphatidylethanolamine (ditetradecanoyl, n-C14:0)  (cytosol)
   Genes: Lelliottia_amnigena_S4_bc4__testmultiplegenomes.RAST.CDS.2780

15. diacylglycerol kinase (n-C14:1)
   1,2-Diacyl-sn-glycerol (ditetradec-7-enoyl, n-C14:1) + ATP → ADP + H+ + 1,2-ditetradec-7-enoyl-sn-glycerol 3-phosphate  (cytosol)
   Genes: Lelliottia_amnigena_S4_bc4__testmultiplegenomes.RAST.CDS.2671

16. CDP-diacylglycerol synthetase (n-C14:1), EC 2.7.7.41
   CTP + H+ + 1,2-ditetradec-7-enoyl-sn-glycerol 3-phosphate → CDP-1,2-ditetradec-7-enoylglycerol + Diphosphate  (cytosol)
   Genes: Lelliottia_amnigena_S4_bc4__testmultiplegenomes.RAST.CDS.3184

17. CDP-Diacylglycerol pyrophostatase (n-C14:1), EC 3.6.1.26
   CDP-1,2-ditetradec-7-enoylglycerol + H2O → CMP + 2 H+ + 1,2-ditetradec-7-enoyl-sn-glycerol 3-phosphate  (cytosol)
   Genes: Lelliottia_amnigena_S4_bc4__testmultiplegenomes.RAST.CDS.2271

18. Phosphatidylglycerol synthase (n-C14:1)
   CDP-1,2-ditetradec-7-enoylglycerol + Glycerol 3-phosphate → CMP + H+ + Phosphatidylglycerophosphate (ditetradec-7-enoyl, n-C14:1)  (cytosol)
   Genes: Lelliottia_amnigena_S4_bc4__testmultiplegenomes.RAST.CDS.531

19. phosphatidylglycerol phosphate phosphatase (n-C14:1)
   H2O + Phosphatidylglycerophosphate (ditetradec-7-enoyl, n-C14:1) → Phosphatidylglycerol (ditetradec-7-enoyl, n-C14:1) + phosphate  (cytosol)
   Genes: Lelliottia_amnigena_S4_bc4__testmultiplegenomes.RAST.CDS.207

20. Phosphatidylserine syntase (n-C14:1)
   CDP-1,2-ditetradec-7-enoylglycerol + L-serine → CMP + H+ + phosphatidylserine (ditetradec-7-enoyl, n-C14:1)  (cytosol)
   Genes: Lelliottia_amnigena_S4_bc4__testmultiplegenomes.RAST.CDS.1162

21. Phosphatidylserine decarboxylase (n-C14:1)
   H+ + phosphatidylserine (ditetradec-7-enoyl, n-C14:1) → CO2 + phosphatidylethanolamine (ditetradec-7-enoyl, n-C14:1)  (cytosol)
   Genes: Lelliottia_amnigena_S4_bc4__testmultiplegenomes.RAST.CDS.2780

22. diacylglycerol kinase (n-C16:0), EC 2.7.1.107
   1,2-Diacyl-sn-glycerol (dihexadecanoyl, n-C16:0) + ATP → ADP + H+ + 1,2-dihexadecanoyl-sn-glycerol 3-phosphate  (cytosol)
   Genes: Lelliottia_amnigena_S4_bc4__testmultiplegenomes.RAST.CDS.2671

23. CDP-diacylglycerol synthetase (n-C16:0), EC 2.7.7.41
   CTP + H+ + 1,2-dihexadecanoyl-sn-glycerol 3-phosphate → CDP-1,2-dihexadecanoylglycerol + Diphosphate  (cytosol)
   Genes: Lelliottia_amnigena_S4_bc4__testmultiplegenomes.RAST.CDS.3184

24. CDP-Diacylglycerol pyrophostatase (n-C16:0), EC 3.6.1.26
   CDP-1,2-dihexadecanoylglycerol + H2O → CMP + 2 H+ + 1,2-dihexadecanoyl-sn-glycerol 3-phosphate  (cytosol)
   Genes: Lelliottia_amnigena_S4_bc4__testmultiplegenomes.RAST.CDS.2271

25. Phosphatidylglycerol synthase (n-C16:0), EC 2.7.8.5
   CDP-1,2-dihexadecanoylglycerol + Glycerol 3-phosphate → CMP + H+ + Phosphatidylglycerophosphate (dihexadecanoyl, n-C16:0)  (cytosol)
   Genes: Lelliottia_amnigena_S4_bc4__testmultiplegenomes.RAST.CDS.531

26. phosphatidylglycerol phosphate phosphatase (n-C16:0), EC 3.1.3.27
   H2O + Phosphatidylglycerophosphate (dihexadecanoyl, n-C16:0) → Phosphatidylglycerol (dihexadecanoyl, n-C16:0) + phosphate  (cytosol)
   Genes: Lelliottia_amnigena_S4_bc4__testmultiplegenomes.RAST.CDS.207

27. Phosphatidylserine syntase (n-C16:0), EC 2.7.8.8
   CDP-1,2-dihexadecanoylglycerol + L-serine → CMP + H+ + phosphatidylserine (dihexadecanoyl, n-C16:0)  (cytosol)
   Genes: Lelliottia_amnigena_S4_bc4__testmultiplegenomes.RAST.CDS.1162

28. Phosphatidylserine decarboxylase (n-C16:0), EC 4.1.1.65
   H+ + phosphatidylserine (dihexadecanoyl, n-C16:0) → CO2 + phosphatidylethanolamine (dihexadecanoyl, n-C16:0)  (cytosol)
   Genes: Lelliottia_amnigena_S4_bc4__testmultiplegenomes.RAST.CDS.2780

29. diacylglycerol kinase (n-C16:1)
   1,2-Diacyl-sn-glycerol (dihexadec-9-enoyl, n-C16:1) + ATP → ADP + H+ + 1,2-dihexadec-9-enoyl-sn-glycerol 3-phosphate  (cytosol)
   Genes: Lelliottia_amnigena_S4_bc4__testmultiplegenomes.RAST.CDS.2671

30. CDP-diacylglycerol synthetase (n-C16:1), EC 2.7.7.41
   CTP + H+ + 1,2-dihexadec-9-enoyl-sn-glycerol 3-phosphate → CDP-1,2-dihexadec-9-enoylglycerol + Diphosphate  (cytosol)
   Genes: Lelliottia_amnigena_S4_bc4__testmultiplegenomes.RAST.CDS.3184

31. CDP-Diacylglycerol pyrophostatase (n-C16:1), EC 3.6.1.26
   CDP-1,2-dihexadec-9-enoylglycerol + H2O → CMP + 2 H+ + 1,2-dihexadec-9-enoyl-sn-glycerol 3-phosphate  (cytosol)
   Genes: Lelliottia_amnigena_S4_bc4__testmultiplegenomes.RAST.CDS.2271

32. Phosphatidylglycerol synthase (n-C16:1), EC 2.7.8.5
   CDP-1,2-dihexadec-9-enoylglycerol + Glycerol 3-phosphate → CMP + H+ + Phosphatidylglycerophosphate (dihexadec-9-enoyl, n-C16:1)  (cytosol)
   Genes: Lelliottia_amnigena_S4_bc4__testmultiplegenomes.RAST.CDS.531

33. phosphatidylglycerol phosphate phosphatase (n-C16:1), EC 3.1.3.27
   H2O + Phosphatidylglycerophosphate (dihexadec-9-enoyl, n-C16:1) → Phosphatidylglycerol (dihexadec-9-enoyl, n-C16:1) + phosphate  (cytosol)
   Genes: Lelliottia_amnigena_S4_bc4__testmultiplegenomes.RAST.CDS.207

34. Phosphatidylserine syntase (n-C16:1), EC 2.7.8.8
   CDP-1,2-dihexadec-9-enoylglycerol + L-serine → CMP + H+ + phosphatidylserine (dihexadec-9-enoyl, n-C16:1)  (cytosol)
   Genes: Lelliottia_amnigena_S4_bc4__testmultiplegenomes.RAST.CDS.1162

35. Phosphatidylserine decarboxylase (n-C16:1), EC 4.1.1.65
   H+ + phosphatidylserine (dihexadec-9-enoyl, n-C16:1) → CO2 + phosphatidylethanolamine (dihexadec-9enoyl, n-C16:1)  (cytosol)
   Genes: Lelliottia_amnigena_S4_bc4__testmultiplegenomes.RAST.CDS.2780

36. diacylglycerol kinase (n-C18:0)
   1,2-Diacyl-sn-glycerol (dioctadecanoyl, n-C18:0) + ATP → ADP + H+ + 1,2-dioctadecanoyl-sn-glycerol 3-phosphate  (cytosol)
   Genes: Lelliottia_amnigena_S4_bc4__testmultiplegenomes.RAST.CDS.2671

37. CDP-diacylglycerol synthetase (n-C18:0), EC 2.7.7.41
   CTP + H+ + 1,2-dioctadecanoyl-sn-glycerol 3-phosphate → CDP-1,2-dioctadecanoylglycerol + Diphosphate  (cytosol)
   Genes: Lelliottia_amnigena_S4_bc4__testmultiplegenomes.RAST.CDS.3184

38. CDP-Diacylglycerol pyrophostatase (n-C18:0), EC 3.6.1.26
   CDP-1,2-dioctadecanoylglycerol + H2O → CMP + 2 H+ + 1,2-dioctadecanoyl-sn-glycerol 3-phosphate  (cytosol)
   Genes: Lelliottia_amnigena_S4_bc4__testmultiplegenomes.RAST.CDS.2271

39. Phospholipase A1 (phosphatidate, n-C18:0)
   H2O + 1,2-dioctadecanoyl-sn-glycerol 3-phosphate → 2-octadecanoyl-sn-glycerol 3-phosphate + octadecanoate (n-C18:0)  (cytosol)
   Genes: Lelliottia_amnigena_S4_bc4__testmultiplegenomes.RAST.CDS.2186

40. Lysophospholipase L2 (2-acylglycerophosphotidate, n-C18:0), EC 3.1.1.5
   2-octadecanoyl-sn-glycerol 3-phosphate + H2O → Glycerol 3-phosphate + 2 H+ + octadecanoate (n-C18:0)  (cytosol)
   Genes: Lelliottia_amnigena_S4_bc4__testmultiplegenomes.RAST.CDS.2182

41. glycerol-3-phosphate acyltransferase (C12:0), EC 2.3.1.15
   Dodecanoyl-ACP (n-C12:0ACP) + Glycerol 3-phosphate → 1-acyl-sn-glycerol 3-phosphate(2-) + acyl carrier protein  (cytosol)
   Genes: Lelliottia_amnigena_S4_bc4__testmultiplegenomes.RAST.CDS.2670 or Lelliottia_amnigena_S4_bc4__testmultiplegenomes.RAST.CDS.4010

42. Lysophospholipase L1 (2-acylglycerophosphotidate, n-C12:0)
   1-acyl-sn-glycerol 3-phosphate(2-) + H2O → laurate + Glycerol 3-phosphate + H+  (cytosol)
   Genes: Lelliottia_amnigena_S4_bc4__testmultiplegenomes.RAST.CDS.2182

43. glycerol-3-phosphate acyltransferase (C14:0), EC 2.3.1.15
   Glycerol 3-phosphate + Myristoyl-ACP (n-C14:0ACP) → 1-tetradecanoyl-sn-glycerol 3-phosphate + acyl carrier protein  (cytosol)
   Genes: Lelliottia_amnigena_S4_bc4__testmultiplegenomes.RAST.CDS.2670

44. 1-tetradecanoyl-sn-glycerol 3-phosphate O-acyltransferase (n-C14:0), EC 2.3.1.51
   1-tetradecanoyl-sn-glycerol 3-phosphate + Myristoyl-ACP (n-C14:0ACP) → acyl carrier protein + 1,2-ditetradecanoyl-sn-glycerol 3-phosphate  (cytosol)
   Genes: Lelliottia_amnigena_S4_bc4__testmultiplegenomes.RAST.CDS.1623

45. hexadecanoyl-ACP[acyl-carrier-protein] transferase
   CoA + Palmitoyl-ACP (n-C16:0ACP) ⇌ acyl carrier protein + Palmitoyl-CoA (n-C16:0CoA)  (cytosol)
   Genes: Lelliottia_amnigena_S4_bc4__testmultiplegenomes.RAST.CDS.1963 or Lelliottia_amnigena_S4_bc4__testmultiplegenomes.RAST.CDS.4008

46. stearyl-ACP[acyl-carrier-protein] transferase
   CoA + Octadecanoyl-ACP (n-C18:0ACP) ⇌ acyl carrier protein + Stearoyl-CoA (n-C18:0CoA)  (cytosol)
   Genes: Lelliottia_amnigena_S4_bc4__testmultiplegenomes.RAST.CDS.1963 or Lelliottia_amnigena_S4_bc4__testmultiplegenomes.RAST.CDS.4008

47. tetradecanoyl-ACP[acyl-carrier-protein] transferase
   CoA + Myristoyl-ACP (n-C14:0ACP) ⇌ acyl carrier protein + Tetradecanoyl-CoA (n-C14:0CoA)  (cytosol)
   Genes: Lelliottia_amnigena_S4_bc4__testmultiplegenomes.RAST.CDS.4008 or Lelliottia_amnigena_S4_bc4__testmultiplegenomes.RAST.CDS.1963

48. Lysophospholipase L1 (2-acylglycerophosphotidate, n-C14:0)
   1-tetradecanoyl-sn-glycerol 3-phosphate + H2O → Glycerol 3-phosphate + H+ + tetradecanoate (n-C14:0)  (cytosol)
   Genes: Lelliottia_amnigena_S4_bc4__testmultiplegenomes.RAST.CDS.2182

49. glycerol-3-phosphate acyltransferase (C14:1), EC 2.3.1.15
   Glycerol 3-phosphate + cis-tetradec-7-enoyl-[acyl-carrier protein] (n-C14:1) → 1-tetradec-7-enoyl-sn-glycerol 3-phosphate + acyl carrier protein  (cytosol)
   Genes: Lelliottia_amnigena_S4_bc4__testmultiplegenomes.RAST.CDS.2670 or Lelliottia_amnigena_S4_bc4__testmultiplegenomes.RAST.CDS.4010

50. Lysophospholipase L1 (2-acylglycerophosphotidate, n-C14:1)
   1-tetradec-7-enoyl-sn-glycerol 3-phosphate + H2O → Glycerol 3-phosphate + H+ + tetradecenoate (n-C14:1)  (cytosol)
   Genes: Lelliottia_amnigena_S4_bc4__testmultiplegenomes.RAST.CDS.2182

51. glycerol-3-phosphate acyltransferase (C16:0), EC 2.3.1.15
   Glycerol 3-phosphate + Palmitoyl-ACP (n-C16:0ACP) → 1-hexadecanoyl-sn-glycerol 3-phosphate + acyl carrier protein  (cytosol)
   Genes: Lelliottia_amnigena_S4_bc4__testmultiplegenomes.RAST.CDS.2670 or Lelliottia_amnigena_S4_bc4__testmultiplegenomes.RAST.CDS.4010

52. Lysophospholipase L1 (2-acylglycerophosphotidate, n-C16:0)
   1-hexadecanoyl-sn-glycerol 3-phosphate + H2O → Glycerol 3-phosphate + H+ + Hexadecanoate (n-C16:0)  (cytosol)
   Genes: Lelliottia_amnigena_S4_bc4__testmultiplegenomes.RAST.CDS.2182

53. glycerol-3-phosphate acyltransferase (C16:1), EC 2.3.1.15
   Glycerol 3-phosphate + cis-hexadec-9-enoyl-[acyl-carrier protein] (n-C16:1) → 1-hexadec-9-enoyl-sn-glycerol 3-phosphate + acyl carrier protein  (cytosol)
   Genes: Lelliottia_amnigena_S4_bc4__testmultiplegenomes.RAST.CDS.2670

54. Lysophospholipase L1 (2-acylglycerophosphotidate, n-C16:1)
   1-hexadec-9-enoyl-sn-glycerol 3-phosphate + H2O → Glycerol 3-phosphate + H+ + Hexadecenoate (n-C16:1)  (cytosol)
   Genes: Lelliottia_amnigena_S4_bc4__testmultiplegenomes.RAST.CDS.2182

55. glycerol-3-phosphate acyltransferase (C18:0), EC 2.3.1.15
   Glycerol 3-phosphate + Octadecanoyl-ACP (n-C18:0ACP) → 1-octadecanoyl-sn-glycerol 3-phosphate + acyl carrier protein  (cytosol)
   Genes: Lelliottia_amnigena_S4_bc4__testmultiplegenomes.RAST.CDS.2670

56. 1-octadecanoyl-sn-glycerol 3-phosphate O-acyltransferase (n-C18:0), EC 2.3.1.51
   1-octadecanoyl-sn-glycerol 3-phosphate + Octadecanoyl-ACP (n-C18:0ACP) → acyl carrier protein + 1,2-dioctadecanoyl-sn-glycerol 3-phosphate  (cytosol)

57. Lysophospholipase L1 (2-acylglycerophosphotidate, n-C18:0)
   1-octadecanoyl-sn-glycerol 3-phosphate + H2O → Glycerol 3-phosphate + H+ + octadecanoate (n-C18:0)  (cytosol)
   Genes: Lelliottia_amnigena_S4_bc4__testmultiplegenomes.RAST.CDS.2182

58. glycerol-3-phosphate acyltransferase (C18:1), EC 2.3.1.15
   Glycerol 3-phosphate + cis-octadec-11-enoyl-[acyl-carrier protein] (n-C18:1) → 1-octadec-11-enoyl-sn-glycerol 3-phosphate + acyl carrier protein  (cytosol)
   Genes: Lelliottia_amnigena_S4_bc4__testmultiplegenomes.RAST.CDS.2670

59. 1-octadec-7-enoyl-sn-glycerol 3-phosphate O-acyltransferase (n-C18:1), EC 2.3.1.51
   1-octadec-11-enoyl-sn-glycerol 3-phosphate + cis-octadec-11-enoyl-[acyl-carrier protein] (n-C18:1) → acyl carrier protein + 1,2-dioctadec-11-enoyl-sn-glycerol 3-phosphate  (cytosol)
   Genes: Lelliottia_amnigena_S4_bc4__testmultiplegenomes.RAST.CDS.1623

60. CDP-diacylglycerol synthetase (n-C18:1), EC 2.7.7.41
   CTP + H+ + 1,2-dioctadec-11-enoyl-sn-glycerol 3-phosphate → CDP-1,2-dioctadec-11-enoylglycerol + Diphosphate  (cytosol)
   Genes: Lelliottia_amnigena_S4_bc4__testmultiplegenomes.RAST.CDS.3184

61. CDP-Diacylglycerol pyrophostatase (n-C18:1), EC 3.6.1.26
   CDP-1,2-dioctadec-11-enoylglycerol + H2O → CMP + 2 H+ + 1,2-dioctadec-11-enoyl-sn-glycerol 3-phosphate  (cytosol)
   Genes: Lelliottia_amnigena_S4_bc4__testmultiplegenomes.RAST.CDS.2271

62. Phosphatidylglycerol synthase (n-C18:1), EC 2.7.8.5
   CDP-1,2-dioctadec-11-enoylglycerol + Glycerol 3-phosphate → CMP + H+ + Phosphatidylglycerophosphate (dioctadec-11-enoyl, n-C18:1)  (cytosol)
   Genes: Lelliottia_amnigena_S4_bc4__testmultiplegenomes.RAST.CDS.531

63. phosphatidylglycerol phosphate phosphatase (n-C18:1), EC 3.1.3.27
   H2O + Phosphatidylglycerophosphate (dioctadec-11-enoyl, n-C18:1) → Phosphatidylglycerol (dioctadec-11-enoyl, n-C18:1) + phosphate  (cytosol)
   Genes: Lelliottia_amnigena_S4_bc4__testmultiplegenomes.RAST.CDS.207

64. Phosphatidylserine syntase (n-C18:1), EC 2.7.8.8
   CDP-1,2-dioctadec-11-enoylglycerol + L-serine → CMP + H+ + phosphatidylserine (dioctadec-11-enoyl, n-C18:1)  (cytosol)
   Genes: Lelliottia_amnigena_S4_bc4__testmultiplegenomes.RAST.CDS.1162

65. Phosphatidylserine decarboxylase (n-C18:1), EC 4.1.1.65
   H+ + phosphatidylserine (dioctadec-11-enoyl, n-C18:1) → CO2 + phosphatidylethanolamine (dioctadec-11-enoyl, n-C18:1)  (cytosol)
   Genes: Lelliottia_amnigena_S4_bc4__testmultiplegenomes.RAST.CDS.2780

66. Lysophospholipase L1 (2-acylglycerophosphotidate, n-C18:1)
   1-octadec-11-enoyl-sn-glycerol 3-phosphate + H2O → Glycerol 3-phosphate + H+ + octadecenoate (n-C18:1)  (cytosol)
   Genes: Lelliottia_amnigena_S4_bc4__testmultiplegenomes.RAST.CDS.2182

67. anteisopentadecanoyl-glycerol-3-phosphate O-acyltransferase
   fa4coa,Anteiso-C15:0 CoA Anteisopentadecanoyl-CoA + Glycerol 3-phosphate + H+ → 1-anteisopentadecanoyl-sn-glycerol 3-phosphate (12-methyl-tetradecanoyl, anteiso-C15) + CoA  (cytosol)
   Genes: Lelliottia_amnigena_S4_bc4__testmultiplegenomes.RAST.CDS.2670

68. anteisoheptadecanoyl-glycerol-3-phosphate O-acyltransferase
   fa12coa,Anteiso-C17:0 CoA Anteisoheptadecanoyl-CoA + Glycerol 3-phosphate → 1-anteisoheptadecanoyl-sn-glycerol 3-phosphate (14-methyl-hexadecanoyl, anteiso-C17) + CoA  (cytosol)
   Genes: Lelliottia_amnigena_S4_bc4__testmultiplegenomes.RAST.CDS.2670

69. isotetradecanoyl-glycerol-3-phosphate O-acyltransferase
   Glycerol 3-phosphate + H+ + fa1coa,Iso-C14:0 CoA Isotetradecanoyl-CoA → 1-isotetradecanoyl-sn-glycerol 3-phosphate (12-methyl-tridecanoyl, iso-C14) + CoA  (cytosol)
   Genes: Lelliottia_amnigena_S4_bc4__testmultiplegenomes.RAST.CDS.2670

70. isopentadecanoyl-glycerol-3-phosphate O-acyltransferase
   Glycerol 3-phosphate + H+ + fa3coa,Iso-C15:0 CoA Isopentadecanoyl-CoA → 1-isopentadecanoyl-sn-glycerol 3-phosphate (13-methyl-tetradecanoyl, iso-C15) + CoA  (cytosol)
   Genes: Lelliottia_amnigena_S4_bc4__testmultiplegenomes.RAST.CDS.2670

71. isohexadecanoyl-glycerol-3-phosphate O-acyltransferase
   Glycerol 3-phosphate + H+ + fa6coa,Iso-C16:0 CoA Isohexadecanoyl-CoA → 1-isohexadecanoyl-sn-glycerol 3-phosphate (14-methyl-pentadecanoyl, iso-C16) + CoA  (cytosol)
   Genes: Lelliottia_amnigena_S4_bc4__testmultiplegenomes.RAST.CDS.2670

72. isoheptadecanoyl-glycerol-3-phosphate O-acyltransferase
   Glycerol 3-phosphate + fa11coa, Iso-C17:0 CoA Isoheptadecanoyl-CoA → 1-isoheptadecanoyl-sn-glycerol 3-phosphate (15-methyl-hexadecanoyl, iso-C17) + CoA  (cytosol)
   Genes: Lelliottia_amnigena_S4_bc4__testmultiplegenomes.RAST.CDS.2670

73. Glycerol-3-Phosphate Dehydrogenase (NAD), EC 1.1.1.8, 1.1.1.94
   Glycerol 3-phosphate + NAD+ ⇌ Dihydroxyacetone phosphate + H+ + NADH  (cytosol)
   Genes: Lelliottia_amnigena_S4_bc4__testmultiplegenomes.RAST.CDS.2534

74. Alkaline Phosphatase, EC 3.1.3, 3.1.3.1, 3.1.3.2
   Dihydroxyacetone phosphate + H2O → glycerone + phosphate  (cytosol)
   Genes: Lelliottia_amnigena_S4_bc4__testmultiplegenomes.RAST.CDS.3278

75. dihydroxyacetone kinase, EC 2.7.1.29
   ATP + glycerone → ADP + Dihydroxyacetone phosphate + H+  (cytosol)
   Genes: Lelliottia_amnigena_S4_bc4__testmultiplegenomes.RAST.CDS.1831

76. glycerol-3-phosphate dehydrogenase (NADP), EC 1.1.1.94
   Glycerol 3-phosphate + NADP+ → Dihydroxyacetone phosphate + H+ + NADPH  (cytosol)
   Genes: Lelliottia_amnigena_S4_bc4__testmultiplegenomes.RAST.CDS.2534

77. glycerol-3-phosphate dehydrogenase (ubiquinone-8)
   Glycerol 3-phosphate + Ubiquinone-8 → Dihydroxyacetone phosphate + Ubiquinol-8  (cytosol)
   Genes: Lelliottia_amnigena_S4_bc4__testmultiplegenomes.RAST.CDS.2033 or Lelliottia_amnigena_S4_bc4__testmultiplegenomes.RAST.CDS.917 or (Lelliottia_amnigena_S4_bc4__testmultiplegenomes.RAST.CDS.915 and Lelliottia_amnigena_S4_bc4__testmultiplegenomes.RAST.CDS.916)

78. glycerol-3-phosphate dehydrogenase (menaquinone-8)
   Glycerol 3-phosphate + Menaquinone 8 → Dihydroxyacetone phosphate + Menaquinol 8  (cytosol)
   Genes: Lelliottia_amnigena_S4_bc4__testmultiplegenomes.RAST.CDS.2033 or (Lelliottia_amnigena_S4_bc4__testmultiplegenomes.RAST.CDS.915 and Lelliottia_amnigena_S4_bc4__testmultiplegenomes.RAST.CDS.916)

79. glycerol-3-phosphate dehydrogenase (demethylmenaquinone-8), EC 1.1.99.5
   2-Demethylmenaquinone 8 + Glycerol 3-phosphate → 2-Demethylmenaquinol 8 + Dihydroxyacetone phosphate  (cytosol)
   Genes: Lelliottia_amnigena_S4_bc4__testmultiplegenomes.RAST.CDS.2033 or (Lelliottia_amnigena_S4_bc4__testmultiplegenomes.RAST.CDS.915 and Lelliottia_amnigena_S4_bc4__testmultiplegenomes.RAST.CDS.916)

80. glycerol 3 phosphate dehydrogenase FAD irreversible
   FAD + Glycerol 3-phosphate → Dihydroxyacetone phosphate + FADH2  (cytosol)
   Genes: Lelliottia_amnigena_S4_bc4__testmultiplegenomes.RAST.CDS.915 or Lelliottia_amnigena_S4_bc4__testmultiplegenomes.RAST.CDS.916 or Lelliottia_amnigena_S4_bc4__testmultiplegenomes.RAST.CDS.2033

81. Phosphatidylglycerol synthase (n-C18:0), EC 2.7.8.5
   CDP-1,2-dioctadecanoylglycerol + Glycerol 3-phosphate → CMP + H+ + Phosphatidylglycerophosphate (dioctadecanoyl, n-C18:0)  (cytosol)
   Genes: Lelliottia_amnigena_S4_bc4__testmultiplegenomes.RAST.CDS.531

82. phosphatidylglycerol phosphate phosphatase (n-C18:0), EC 3.1.3.27
   H2O + Phosphatidylglycerophosphate (dioctadecanoyl, n-C18:0) → Phosphatidylglycerol (dioctadecanoyl, n-C18:0) + phosphate  (cytosol)
   Genes: Lelliottia_amnigena_S4_bc4__testmultiplegenomes.RAST.CDS.207